Lipopolysaccharide biosynthesis in Vibrio celticus

Class: Bacterial outer membrane biogenesis. Proteins placed by automatic annotation (unreviewed entries).

Member: 3-deoxy-8-phosphooctulonate synthase (EC 2.5.1.55). Genes: kdsA (VCE7224_00789, A0A1C3JA63)
  D-arabinose 5-phosphate + phosphoenolpyruvate + H2O = 3-deoxy-alpha-D-manno-2-octulosonate-8-phosphate + phosphate [RHEA:14053]
Member: Kdo2-lipid IVA acyltransferase (EC 2.3.1.241). Genes: htrB (VCE7224_01390, A0A1C3JC05)
  an alpha-Kdo-(2->4)-alpha-Kdo-(2->6)-lipid IVA + a fatty acyl-[ACP] = an alpha-Kdo-(2->4)-alpha-Kdo-(2->6)-(acyl)-lipid IVA + holo-[ACP] [RHEA:69396]
Member: acyl-Kdo2-lipid IVA acyltransferase (EC 2.3.1.243). Genes: msbB (VCE7224_01413, A0A1C3JC15)
  an alpha-Kdo-(2->4)-alpha-Kdo-(2->6)-(acyl)-lipid IVA + a fatty acyl-[ACP] = an alpha-Kdo-(2->4)-alpha-Kdo-(2->6)-lipid A + holo-[ACP] [RHEA:69400]
